Protein biosynthesis > ribosome biogenesis > large ribosomal subunit (LSU) > LSU proteome > component RPL27a
Ceratophyllum demersum, MapMan bin assignment (PLAZA 5.0)

Identifier: 17.1.2.1.28
Parent bin: Protein biosynthesis > ribosome biogenesis > large ribosomal subunit (LSU) > LSU proteome

Genes assigned to this bin (2):
- CDE02G3114
- CDE09G0224
